MapMan bin: DNA damage response > base excision repair (BER) > DNA ligase (LIG1)
Species: Spirodela polyrhiza
Database: MapMan bin assignment (MapMan store resource 545)
Identifier: 14.5.5
Parent bin: DNA damage response > base excision repair (BER)

Genes assigned to this bin (1):
- spipo16g0032600
